Organism: Solanum lycopersicum

Receptors in cell-cell communication lists:
1. K4BQ98: listed by PlantPhoneDB; from orthologs

Ligand: E1AZA3